# Glycolysis / Gluconeogenesis - Prionailurus viverrinus (fishing cat)
KEGG pathway pviv00010
Organism: Prionailurus viverrinus (fishing cat) (Eukaryotes > Animals > Mammals > Carnivora)
The steps and any description are KEGG's general ones. This genome's genes are matched to them by orthology.
Class: Metabolism > Carbohydrate metabolism

Glycolysis is the process of converting glucose into pyruvate and generating small amounts of ATP (energy) and NADH (reducing power). It is a central pathway that produces important precursor metabolites: six-carbon compounds of glucose-6P and fructose-6P and three-carbon compounds of glycerone-P, glyceraldehyde-3P, glycerate-3P, phosphoenolpyruvate, and pyruvate. Acetyl-CoA, another important precursor metabolite, is produced by oxidative decarboxylation of pyruvate. When the enzyme genes of this pathway are examined in completely sequenced genomes, the reaction steps of three-carbon compounds from glycerone-P to pyruvate form a conserved core module, which is found in almost all organisms and which sometimes contains operon structures in bacterial genomes. Gluconeogenesis is a synthesis pathway of glucose from noncarbohydrate precursors. It is essentially a reversal of glycolysis with minor variations of alternative paths.

Glycolysis (Embden-Meyerhof pathway), glucose => pyruvate (module M00001, complete in this genome)
Step 1: alpha-D-Glucose => alpha-D-Glucose 6-phosphate. ATP + alpha-D-Glucose <=> ADP + alpha-D-Glucose 6-phosphate (R01786, EC 2.7.1.1, 2.7.1.2). Catalysed by hexokinase: HK1 (125147781), HKDC1 (125147923), HK2 (125162625), HK3 (125148831); glucokinase: GCK (125153345). Alternatively: alpha-D-Glucose + ADP <=> alpha-D-Glucose 6-phosphate + AMP (R09085, EC 2.7.1.147). Catalysed by ADP-dependent glucokinase: ADPGK (125168234).
Step 2: alpha-D-Glucose 6-phosphate <=> D-Fructose 6-phosphate (R13199, EC 5.3.1.9). Catalysed by glucose-6-phosphate isomerase: GPI (125152473).
Step 3: D-Fructose 6-phosphate => D-Fructose 1,6-bisphosphate. ATP + D-Fructose 6-phosphate <=> ADP + D-Fructose 1,6-bisphosphate (R00756, EC 2.7.1.11). Catalysed by 6-phosphofructokinase 1: PFKL (125159098), PFKP (125159572), PFKM (125169658).
Step 4: D-Fructose 1,6-bisphosphate <=> Glycerone phosphate + D-Glyceraldehyde 3-phosphate (R01068, EC 4.1.2.13). Catalysed by fructose-bisphosphate aldolase, class I: ALDOC (125151547), ALDOA (125154683), ALDOB (125150268).
Step 5: Glycerone phosphate <=> D-Glyceraldehyde 3-phosphate. D-Glyceraldehyde 3-phosphate <=> Glycerone phosphate (R01015, EC 5.3.1.1). Catalysed by triosephosphate isomerase (TIM): TPI1 (125171157).
Step 6: D-Glyceraldehyde 3-phosphate <=> 3-Phospho-D-glyceroyl phosphate. D-Glyceraldehyde 3-phosphate + Orthophosphate + NAD+ <=> 3-Phospho-D-glyceroyl phosphate + NADH + H+ (R01061, EC 1.2.1.12). Catalysed by glyceraldehyde 3-phosphate dehydrogenase (phosphorylating): 125167887, 125147583, GAPDH (125169970), 125156760; glyceraldehyde-3-phosphate dehydrogenase (phosphorylating), spermatogenic: GAPDHS (125153575).
Step 7: 3-Phospho-D-glyceroyl phosphate <=> 3-Phospho-D-glycerate. ATP + 3-Phospho-D-glycerate <=> ADP + 3-Phospho-D-glyceroyl phosphate (R01512, EC 2.7.2.3). Catalysed by phosphoglycerate kinase: PGK1 (125157636), PGK2 (125165678).
Step 8: 3-Phospho-D-glycerate <=> 2-Phospho-D-glycerate. 2-Phospho-D-glycerate <=> 3-Phospho-D-glycerate (R01518, EC 5.4.2.11). Catalysed by 2,3-bisphosphoglycerate-dependent phosphoglycerate mutase: PGAM2 (125158395), PGAM1 (125148053), 125171516; bisphosphoglycerate/phosphoglycerate mutase: BPGM (125160935).
Step 9: 2-Phospho-D-glycerate <=> Phosphoenolpyruvate. 2-Phospho-D-glycerate <=> Phosphoenolpyruvate + H2O (R00658, EC 4.2.1.11). Catalysed by enolase 1/2/3: ENO3 (125151246), ENO2 (125171160), ENO1 (125172856); enolase 4: ENO4 (125147863).
Step 10: Phosphoenolpyruvate => Pyruvate. ATP + Pyruvate <=> ADP + Phosphoenolpyruvate (R00200, EC 2.7.1.40). Catalysed by pyruvate kinase: PKM (125167271); pyruvate kinase isozymes R/L: PKLR (125155372).

Gluconeogenesis, oxaloacetate => fructose-6P (module M00003, complete in this genome)
Step 1: Oxaloacetate => Phosphoenolpyruvate. GTP + Oxaloacetate <=> GDP + Phosphoenolpyruvate + CO2 (R00431, EC 4.1.1.32). Catalysed by phosphoenolpyruvate carboxykinase (GTP): PCK2 (125167656), PCK1 (125162375). Alternatively: ITP + Oxaloacetate <=> IDP + Phosphoenolpyruvate + CO2 (R00726, EC 4.1.1.32). Catalysed by phosphoenolpyruvate carboxykinase (GTP): PCK2, PCK1.
Step 2: Phosphoenolpyruvate <=> 2-Phospho-D-glycerate. Reaction R00658 (ENO3, ENO2, ENO1, ENO4), as in step 9 of module M00001.
Step 3: 2-Phospho-D-glycerate <=> 3-Phospho-D-glycerate. Reaction R01518 (PGAM2, PGAM1, 125171516, BPGM), as in step 8 of module M00001.
Step 4: 3-Phospho-D-glycerate <=> 3-Phospho-D-glyceroyl phosphate. Reaction R01512 (PGK1, PGK2), as in step 7 of module M00001.
Step 5: 3-Phospho-D-glyceroyl phosphate <=> D-Glyceraldehyde 3-phosphate. Reaction R01061 (125167887, 125147583, GAPDH, 125156760, GAPDHS), as in step 6 of module M00001.
Step 6: D-Glyceraldehyde 3-phosphate <=> Glycerone phosphate. Reaction R01015 (TPI1), as in step 5 of module M00001.
Step 7: Glycerone phosphate + D-Glyceraldehyde 3-phosphate <=> D-Fructose 1,6-bisphosphate. Reaction R01068 (ALDOC, ALDOA, ALDOB), as in step 4 of module M00001.
Step 8: D-Fructose 1,6-bisphosphate => D-Fructose 6-phosphate. D-Fructose 1,6-bisphosphate + H2O <=> D-Fructose 6-phosphate + Orthophosphate (R00762, EC 3.1.3.11). Catalysed by fructose-1,6-bisphosphatase I: FBP2 (125149824), FBP1 (125150326).

Pyruvate oxidation, pyruvate => acetyl-CoA (module M00307, complete in this genome)
Step 1: Pyruvate + Thiamin diphosphate => 2-(alpha-Hydroxyethyl)thiamine diphosphate. Pyruvate + Thiamin diphosphate <=> 2-(alpha-Hydroxyethyl)thiamine diphosphate + CO2 (R00014, EC 1.2.4.1). Catalysed by pyruvate dehydrogenase E1 component subunit alpha: PDHA2 (125164108), PDHA1 (125157150); pyruvate dehydrogenase E1 component subunit beta: PDHB (125161235).
Step 2: 2-(alpha-Hydroxyethyl)thiamine diphosphate + Enzyme N6-(lipoyl)lysine <=> [Dihydrolipoyllysine-residue acetyltransferase] S-acetyldihydrolipoyllysine + Thiamin diphosphate (R03270, EC 1.2.4.1). Catalysed by pyruvate dehydrogenase E1 component subunit alpha: PDHA2, PDHA1; pyruvate dehydrogenase E1 component subunit beta: PDHB.
Step 3: [Dihydrolipoyllysine-residue acetyltransferase] S-acetyldihydrolipoyllysine <=> Acetyl-CoA + Enzyme N6-(dihydrolipoyl)lysine. Acetyl-CoA + Enzyme N6-(dihydrolipoyl)lysine <=> CoA + [Dihydrolipoyllysine-residue acetyltransferase] S-acetyldihydrolipoyllysine (R02569, EC 2.3.1.12). Catalysed by pyruvate dehydrogenase E2 component (dihydrolipoyllysine-residue acetyltransferase): DLAT (125176280).
- Alternative to steps 1-3: Pyruvate => Acetyl-CoA. Pyruvate + CoA + NAD+ <=> Acetyl-CoA + CO2 + NADH + H+ (R00209, EC 1.2.1.104). Catalysed by pyruvate dehydrogenase E1 component subunit alpha: PDHA2, PDHA1; pyruvate dehydrogenase E1 component subunit beta: PDHB; dihydrolipoyl dehydrogenase: DLD (125160968); pyruvate dehydrogenase E2 component (dihydrolipoyllysine-residue acetyltransferase): DLAT.
Step 4: Enzyme N6-(dihydrolipoyl)lysine <=> Enzyme N6-(lipoyl)lysine. Enzyme N6-(dihydrolipoyl)lysine + NAD+ <=> Enzyme N6-(lipoyl)lysine + NADH + H+ (R07618, EC 1.8.1.4). Catalysed by dihydrolipoyl dehydrogenase: DLD.

Further reactions
- alpha-D-Glucose <=> beta-D-Glucose (R01602, EC 5.1.3.3). Catalysed by aldose 1-epimerase: GALM (125161507).
- beta-D-Glucose => beta-D-Glucose 6-phosphate. ATP + beta-D-Glucose <=> ADP + beta-D-Glucose 6-phosphate (R01600, EC 2.7.1.1, 2.7.1.2). Catalysed by hexokinase: HK1, HKDC1, HK2, HK3; glucokinase: GCK.
- beta-D-Glucose <=> beta-D-Glucose 6-phosphate. beta-D-Glucose + ADP <=> beta-D-Glucose 6-phosphate + AMP (R09086, EC 2.7.1.147). Catalysed by ADP-dependent glucokinase: ADPGK.
- alpha-D-Glucose 6-phosphate => alpha-D-Glucose. alpha-D-Glucose 6-phosphate + H2O <=> alpha-D-Glucose + Orthophosphate (R01788, EC 3.1.3.9). Catalysed by glucose-6-phosphatase: G6PC3 (125158417), G6PC1 (125158544), G6PC2 (125173828).
- alpha-D-Glucose 6-phosphate <=> beta-D-Glucose 6-phosphate (R02739, EC 5.3.1.9). Catalysed by glucose-6-phosphate isomerase: GPI.
- alpha-D-Glucose 6-phosphate <=> beta-D-Fructose 6-phosphate (R02740, EC 5.3.1.9). Catalysed by glucose-6-phosphate isomerase: GPI.
- 3-Phospho-D-glyceroyl phosphate <=> 2,3-Bisphospho-D-glycerate (R01662, EC 5.4.2.4). Catalysed by bisphosphoglycerate/phosphoglycerate mutase: BPGM.
- 2,3-Bisphospho-D-glycerate <=> 3-Phospho-D-glycerate. 2,3-Bisphospho-D-glycerate + Protein histidine <=> 3-Phospho-D-glycerate + Protein N(tau)-phospho-L-histidine (R01516, EC 5.4.2.11). Catalysed by bisphosphoglycerate/phosphoglycerate mutase: BPGM.
- 2,3-Bisphospho-D-glycerate => 2-Phospho-D-glycerate. 2,3-Bisphospho-D-glycerate + H2O <=> 2-Phospho-D-glycerate + Orthophosphate (R09532, EC 3.1.3.80). Catalysed by multiple inositol-polyphosphate phosphatase / 2,3-bisphosphoglycerate 3-phosphatase: MINPP1 (125148030).
- Acetate => Acetyl-CoA. ATP + Acetate + CoA <=> AMP + Diphosphate + Acetyl-CoA (R00235, EC 6.2.1.1). Catalysed by acetyl-CoA synthetase: ACSS2 (125161674), ACSS1 (125161891).
- Acetaldehyde <=> Acetate. Acetaldehyde + NAD+ + H2O <=> Acetate + NADH + H+ (R00710, EC 1.2.1.3). Catalysed by aldehyde dehydrogenase (NAD+): ALDH3A2 (125151430), ALDH16A1 (125152991), ALDH2 (125148910); aldehyde dehydrogenase family 9 member A1: ALDH9A1 (125155854); aldehyde dehydrogenase family 7 member A1: ALDH7A1 (125171631).
- Acetaldehyde <=> Acetate. Acetaldehyde + NADP+ + H2O <=> Acetate + NADPH + H+ (R00711, EC 1.2.1.5). Catalysed by aldehyde dehydrogenase (NAD(P)+): ALDH3A1 (125151699), ALDH3B1 (125176259), ALDH3B2 (125176782).
- (S)-Lactate <=> Pyruvate. (S)-Lactate + NAD+ <=> Pyruvate + NADH + H+ (R00703, EC 1.1.1.27). Catalysed by L-lactate dehydrogenase: LDHA (125176308), 125176309, LDHB (125170885), 125165733.
- Ethanol <=> Acetaldehyde. Ethanol + NADP+ <=> Acetaldehyde + NADPH + H+ (R00746, EC 1.1.1.2). Catalysed by alcohol dehydrogenase (NADP+): AKR1A1 (125172053).
- Ethanol <=> Acetaldehyde. Ethanol + NAD+ <=> Acetaldehyde + NADH + H+ (R00754, EC 1.1.1.1). Catalysed by S-(hydroxymethyl)glutathione dehydrogenase / alcohol dehydrogenase: ADH5 (125163676); alcohol dehydrogenase 1/7: 125163675; alcohol dehydrogenase 4: 125163679.
- D-Glucose 1-phosphate <=> alpha-D-Glucose 6-phosphate (R00959, EC 5.4.2.2). Catalysed by phosphoglucomutase: PGM1 (125173426); phosphoglucomutase / phosphopentomutase: PGM2 (125164028).

Compounds on the reference map, across all species
Pyruvate; Acetyl-CoA; D-Glucose; Acetate; Oxaloacetate; Thiamin diphosphate; Phosphoenolpyruvate; Acetaldehyde; D-Fructose 6-phosphate; D-Glucose 1-phosphate; Glycerone phosphate; D-Glyceraldehyde 3-phosphate; (S)-Lactate; 3-Phospho-D-glycerate; beta-D-Glucose; 3-Phospho-D-glyceroyl phosphate; alpha-D-Glucose; D-Fructose 1,6-bisphosphate; Ethanol; 2-Phospho-D-glycerate; alpha-D-Glucose 6-phosphate; 2,3-Bisphospho-D-glycerate; beta-D-Glucose 6-phosphate; Salicin; 2-(alpha-Hydroxyethyl)thiamine diphosphate; Arbutin; Arbutin 6-phosphate; Salicin 6-phosphate; Enzyme N6-(lipoyl)lysine; Enzyme N6-(dihydrolipoyl)lysine; [Dihydrolipoyllysine-residue acetyltransferase] S-acetyldihydrolipoyllysine

Modules complete in this genome
- Glycolysis, core module involving three-carbon compounds (M00002)
- Gluconeogenesis, oxaloacetate => fructose-6P (M00003)
- Glycolysis (Embden-Meyerhof pathway), glucose => pyruvate (M00001)
- Pyruvate oxidation, pyruvate => acetyl-CoA (M00307)

Related pathways
- Citrate cycle (TCA cycle); Pentose phosphate pathway; Starch and sucrose metabolism; Pyruvate metabolism; Propanoate metabolism
